Ascorbate biosynthesis

Organism: Triticum turgidum
Source: Plant Reactome R-TTU-1119410; GO: L-ascorbic acid biosynthetic process (GO:0019853)

Inferred computationally, by protein orthology, from the curated rice pathway; names of forms and residue numbers follow that pathway's proteins.

Parent pathway: Cofactor biosyntheses

Steps in order:

1. Conversion of G6P to F6P
Outputs: Fru(6)P
Location: cytosol
Catalyst: glucose 6-phosphate isomerases, glucose-6-phosphate isomerase activity (EC 5.3.1.9)
Where:
  Fru(6)P = beta-D-fructofuranose 6-phosphate(2-)
  glucose 6-phosphate isomerases = any of Homologues of glucose-6-phosphate isomerase A, Homologues of glucose-6-phosphate isomerase
  Homologues of glucose-6-phosphate isomerase A = any of TRITD1Av1G009070, TRITD0Uv1G004800
  Homologues of glucose-6-phosphate isomerase = any of TRITD5Av1G151880, TRITD5Bv1G140970
Next: step 2
Leads on, in another pathway, to: mannose-6-phosphate->fructose-6-phosphate (in Mannose degradation)

2. Conversion of F6P to M6P
Inputs: Fru(6)P
Outputs: Man6P
Location: cytosol
Catalyst: mannose-6-phosphate isomerase, mannose-6-phosphate isomerase activity (EC 5.3.1.8)
Where:
  Man6P = D-mannopyranose 6-phosphate(2-)
  mannose-6-phosphate isomerase = any of Homologues of mannose-6-phosphate isomerase, TRITD4Bv1G067650
  Homologues of mannose-6-phosphate isomerase = any of TRITD3Bv1G009930, TRITD3Av1G010870
Follows, from another pathway: Mannokinase (in GDP-mannose metabolism)
Next: step 3

3. Conversion of M6P to M1P
Inputs: Man6P
Outputs: alpha-D-mannose 1-phosphate
Location: cytosol
Catalyst: Homologues of phosphomannomutase, phosphomannomutase activity (EC 5.4.2.8)
Where:
  Homologues of phosphomannomutase = any of TRITD4Av1G025400, TRITD2Av1G289160, TRITD7Av1G026440, TRITD4Av1G234080, TRITD4Bv1G144570, TRITD2Bv1G258290
Follows, from another pathway: Mannokinase (in GDP-mannose metabolism)
Next: step 4

4. Conversion of M1P to GDP-mannose
Inputs: alpha-D-mannose 1-phosphate + GTP
Outputs: GDP-Man + PPi
Location: cytosol
Catalyst: Homologues of mannose-1-phosphate guanyltransferase, mannose-1-phosphate guanylyltransferase (GTP) activity (EC 2.7.7.13)
Where:
  GDP-Man = GDP-alpha-D-mannose(2-)
  Homologues of mannose-1-phosphate guanyltransferase = any of TRITD3Av1G226070, TRITD3Bv1G205140
Next: step 5

5. Conversion of GDP-mannose to GDP-galactose
Inputs: GDP-Man
Outputs: GDP-L-galactose
Location: cytosol
Catalyst: Homologues of GDP-D-mannose-3,5-epimerase, GDP-mannose 3,5-epimerase activity (EC 5.1.3.18)
Where:
  Homologues of GDP-D-mannose-3,5-epimerase = any of TRITD1Av1G209200, TRITD1Bv1G215020

6. Conversion of G1P to L-Gal
Inputs: alpha-L-galactose-1-phosphate [cytosol] + H2O
Outputs: L-galactose [cytosol] + Pi [cytosol]
Catalyst: Homologues of IMP-1 [cytosol], L-galactose-1-phosphate phosphatase activity
Where:
  alpha-L-galactose-1-phosphate = beta-L-galactose 1-phosphate
  L-galactose = alpha-L-galactose
  Homologues of IMP-1 = any of TRITD4Av1G117050, TRITD4Bv1G084690
Next: step 7

7. Conversion of L-Gal to L-galactono-1,4-lactone
Inputs: NAD+ + L-galactose
Outputs: NADH + H+ + L-galactono-1,4-lactone
Location: cytosol
Catalyst: Homologues of L-galactose dehydrogenase, L-galactose dehydrogenase activity (EC 1.1.1.316)
Where:
  Homologues of L-galactose dehydrogenase = any of TRITD5Av1G025360, TRITD5Bv1G024790
Next: step 8

8. Formation of ascorbate from L-galactono-1,4-lactone
Inputs: 2 ferricytochrome c [mitochondrial inner membrane] + L-galactono-1,4-lactone [cytosol]
Outputs: 2 ferrocytochrome c [mitochondrial inner membrane] + 3 H+ [mitochondrial intermembrane space] + AscH- [cytosol]
Catalyst: Homologues of FAD-binding and arabino-lactone oxidase domains containing protein [mitochondrial inner membrane], galactonolactone dehydrogenase activity (EC 1.3.2.3)
Where:
  AscH- = L-ascorbate
  Homologues of FAD-binding and arabino-lactone oxidase domains containing protein = any of TRITD5Bv1G083310, TRITD5Av1G101180

Members (23): TRITD0Uv1G004800, TRITD1Av1G009070, TRITD1Av1G209200, TRITD1Bv1G215020, TRITD2Av1G289160, TRITD2Bv1G258290, TRITD3Av1G010870, TRITD3Av1G226070, TRITD3Bv1G009930, TRITD3Bv1G205140, TRITD4Av1G025400, TRITD4Av1G117050, TRITD4Av1G234080, TRITD4Bv1G067650, TRITD4Bv1G084690, TRITD4Bv1G144570, TRITD5Av1G025360, TRITD5Av1G101180, TRITD5Av1G151880, TRITD5Bv1G024790, TRITD5Bv1G083310, TRITD5Bv1G140970, TRITD7Av1G026440